Organism: Glycine max
Source: MapMan bin assignment (PLAZA 5.0)

Genes assigned to this bin (2):
- LOC100306148 (putative proteasome subunit beta type-1)
- LOC100810291 (proteasome subunit beta type-1-like)

MapMan bin: Protein homeostasis > ubiquitin-proteasome system > 26S proteasome > 20S core particle > beta-type components > component beta type-6
Identifier: 19.2.5.1.2.6
Parent bin: Protein homeostasis > ubiquitin-proteasome system > 26S proteasome > 20S core particle > beta-type components
